Clusters of the STRING functional association network
Organism: Gossypium raimondii

Mixed, incl. E3 ubiquitin-protein ligase BIG BROTHER, and E3 ubiquitin-protein ligase RING1-like: A0A0D2ND56, A0A0D2PX01, A0A0D2PX70, A0A0D2QPG6, A0A0D2QPJ2, A0A0D2QZ61, A0A0D2R287, A0A0D2SUR8, A0A0D2TL58, A0A0D2UY13, A0A0D2W9Z1
Mixed, incl. E3 ubiquitin-protein ligase BIG BROTHER, and E3 ubiquitin-protein ligase RING1-like: A0A0D2PX01, A0A0D2PX70, A0A0D2QPJ2, A0A0D2R287, A0A0D2SUR8, A0A0D2TL58
Mixed, incl. RING domain-containing protein NIP1/2-like, and Zinc finger, RING-CH-type: A0A0D2P3Z3, A0A0D2PV66, A0A0D2SEX0, A0A0D2T2Z8, A0A0D2UQ94
E3 ubiquitin-protein ligase RING1-like, and Ring finger: A0A0D2NJ74, A0A0D2Q1X6, A0A0D2QBR6, A0A0D2QUN9, A0A0D2RA35, A0A0D2W449
Mixed, incl. E3 ubiquitin-protein ligase RING1-like, and RING-H2 finger protein ATL1/ATL16-like: A0A0D2M7R2, A0A0D2MTT5, A0A0D2N1R7, A0A0D2PHN3, A0A0D2QMG1, A0A0D2QUM0, A0A0D2QX81, A0A0D2RCB8, A0A0D2RLK7, A0A0D2RPE2, A0A0D2RTG0, A0A0D2RTU6, A0A0D2S6U5, A0A0D2S7N6, A0A0D2SIX5, A0A0D2TSZ2, A0A0D2TV78, A0A0D2TV94, A0A0D2ULN6, A0A0D2UMZ7
Mixed, incl. RING-H2 finger protein ATL1/ATL16-like, and E3 ubiquitin-protein ligase RING1-like: A0A0D2MTT5, A0A0D2PHN3, A0A0D2QX81, A0A0D2RCB8, A0A0D2RLK7, A0A0D2RTG0, A0A0D2RTU6, A0A0D2S6U5, A0A0D2S7N6, A0A0D2SIX5, A0A0D2TV94, A0A0D2ULN6
Mixed, incl. RING-H2 finger protein ATL1/ATL16-like, and E3 ubiquitin-protein ligase RING1-like: A0A0D2QX81, A0A0D2RTU6, A0A0D2S7N6, A0A0D2SIX5, A0A0D2TV94
Mixed, incl. Probable E3 ubiquitin-protein ligase XERICO-like, and RING-H2 finger protein ATL1/ATL16-like: A0A0D2PHN3, A0A0D2RLK7, A0A0D2RTG0, A0A0D2S6U5, A0A0D2ULN6
E3 ubiquitin-protein ligase RING1-like, and Ubiquitin protein ligase activity: A0A0D2M7R2, A0A0D2N1R7, A0A0D2QUM0, A0A0D2TSZ2, A0A0D2TV78, A0A0D2UMZ7
Mixed, incl. RING-H2 finger protein ATL10/ATL75-79-like, and E3 ubiquitin-protein ligase RING1-like: A0A0D2MHL6, A0A0D2NCE1, A0A0D2PKX4, A0A0D2QLG7, A0A0D2QSS3, A0A0D2RWS2, A0A0D2SCL3, A0A0D2SGN7, A0A0D2TQZ2, A0A0D2U3Q8
RING-H2 finger protein ATL10/ATL75-79-like, and Domain of unknown function DUF1117: A0A0D2NCE1, A0A0D2PKX4, A0A0D2QSS3, A0A0D2RWS2, A0A0D2U3Q8
Mixed, incl. RING domain-containing protein NIP1/2-like, and RING-H2 finger protein ATL10/ATL75-79-like: A0A0D2MPH2, A0A0D2PM63, A0A0D2QDS0, A0A0D2RE23, A0A0D2RP12, A0A0D2RS94, A0A0D2SAT3, A0A0D2SQS7, A0A0D2SQS9, A0A0D2TQC9, A0A0D2U0T2, A0A0D2U195, A0A0D2UW42, A0A0D2V283, A0A0D2V3E4, A0A0D2VIN3, A0A0D2VWW0
Mixed, incl. RING-H2 finger protein ATL1/ATL16-like, and E3 ubiquitin-protein ligase RING1-like: A0A0D2RE23, A0A0D2RS94, A0A0D2SQS7, A0A0D2SQS9, A0A0D2VIN3, A0A0D2VWW0
phenylalanyl-tRNA aminoacylation, and tRNA synthetases class I (W and Y): A0A0D2R0M9, A0A0D2RPQ9, A0A0D2S3P2, A0A0D2T8Q6, A0A0D2TIB0, A0A0D2UBS8, A0A0D2V4K6
Mixed, incl. RING-H2 finger protein ATL10/ATL75-79-like, and E3 ubiquitin-protein ligase RING1-like: A0A0D2MPH2, A0A0D2PM63, A0A0D2QDS0, A0A0D2TQC9, A0A0D2U0T2
Mixed, incl. RING-H2 finger protein ATL67-70, and Zinc-ribbon: A0A0D2M6Q0, A0A0D2N4C1, A0A0D2N661, A0A0D2NA52, A0A0D2NRF4, A0A0D2PCG5, A0A0D2PT77, A0A0D2QNT3, A0A0D2QQ76, A0A0D2RBK0, A0A0D2RVT5, A0A0D2SBR0, A0A0D2SV89, A0A0D2SWU2, A0A0D2U5G3, A0A0D2V5X5
RING-H2 finger protein ATL67-70, and Zinc-ribbon: A0A0D2M6Q0, A0A0D2N4C1, A0A0D2NA52, A0A0D2NRF4, A0A0D2PCG5, A0A0D2PT77, A0A0D2QNT3, A0A0D2QQ76, A0A0D2RBK0, A0A0D2SBR0, A0A0D2U5G3
RING-H2 finger protein ATL67-70, and Zinc-ribbon: A0A0D2N4C1, A0A0D2NRF4, A0A0D2QQ76, A0A0D2RBK0, A0A0D2SBR0
Mixed, incl. RING-H2 finger protein ATL10/ATL75-79-like, and E3 ubiquitin-protein ligase MBR1/2-like: A0A0D2N661, A0A0D2RVT5, A0A0D2SV89, A0A0D2SWU2, A0A0D2V5X5
Mixed, incl. Domain of unknown function DUF1117, and RING-H2 finger protein ATL1/ATL16-like: A0A0D2N896, A0A0D2NU19, A0A0D2P5A5, A0A0D2QW73, A0A0D2RZ93, A0A0D2S0W2, A0A0D2S6Z9, A0A0D2SKC6, A0A0D2SV81, A0A0D2T872, A0A0D2U1C9, A0A0D2V6K3, A0A0D2V9D7, A0A0D2VG90, A0A0D2W7H0
E3 ubiquitin-protein ligase RNF126-like, zinc-ribbon, and RING-H2 finger protein ATL1/ATL16-like: A0A0D2NU19, A0A0D2QW73, A0A0D2S0W2, A0A0D2SKC6, A0A0D2T872, A0A0D2U1C9, A0A0D2VG90, A0A0D2W7H0
Domain of unknown function DUF1117, and Ras GTPase-activating protein-binding protein: A0A0D2N896, A0A0D2RZ93, A0A0D2S6Z9, A0A0D2SV81, A0A0D2V9D7
Mixed, incl. E3 ubiquitin-protein ligase MBR1/2-like, and RING-H2 finger protein ATL1/ATL16-like: A0A0D2M3D2, A0A0D2M7I3, A0A0D2NCS1, A0A0D2NKX6, A0A0D2P320, A0A0D2PJT4, A0A0D2PZT9, A0A0D2QLI8, A0A0D2QSN6, A0A0D2R675, A0A0D2RFQ5, A0A0D2RR75, A0A0D2S1Y2, A0A0D2S3F3, A0A0D2S3L4, A0A0D2SWS6, A0A0D2SX25, A0A0D2T4K1, A0A0D2T7B9, A0A0D2U308, A0A0D2UIN7, A0A0D2UWA6, A0A0D2VIC6
Mixed, incl. E3 ubiquitin-protein ligase MBR1/2-like, and RING-H2 finger protein ATL1/ATL16-like: A0A0D2M7I3, A0A0D2NCS1, A0A0D2PJT4, A0A0D2PZT9, A0A0D2QSN6, A0A0D2R675, A0A0D2RFQ5, A0A0D2RR75, A0A0D2S1Y2, A0A0D2S3F3, A0A0D2S3L4, A0A0D2SWS6, A0A0D2SX25, A0A0D2T7B9, A0A0D2U308, A0A0D2UIN7, A0A0D2VIC6
E3 ubiquitin-protein ligase MBR1/2-like, and RING-H2 finger protein ATL1/ATL16-like: A0A0D2M7I3, A0A0D2PZT9, A0A0D2RFQ5, A0A0D2RR75, A0A0D2S1Y2, A0A0D2S3F3, A0A0D2SX25, A0A0D2T7B9, A0A0D2U308, A0A0D2VIC6
RING-H2 finger protein ATL1/ATL16-like, and E3 ubiquitin-protein ligase MBR1/2-like: A0A0D2M7I3, A0A0D2RFQ5, A0A0D2S1Y2, A0A0D2S3F3, A0A0D2U308
Mixed, incl. YMGG-like Gly-zipper, and E3 ubiquitin-protein ligase MBR1/2-like: A0A0D2M3D2, A0A0D2NKX6, A0A0D2P320, A0A0D2QLI8, A0A0D2T4K1, A0A0D2UWA6
Mixed, incl. ZNRF4 /RNF13/RNF167, PA domain, and RING domain-containing protein NIP1/2-like: A0A0D2M8G8, A0A0D2PKS2, A0A0D2QBC5, A0A0D2QPX0, A0A0D2QVT6, A0A0D2QXC5, A0A0D2R3U1, A0A0D2REP1, A0A0D2U6F2, A0A0D2UQ98, A0A0D2UY41, A0A0D2V074, A0A0D2V0N9, A0A0D2VG10, A0A0D2VJ63
Mixed, incl. ZNRF4 /RNF13/RNF167, PA domain, and Cellular response to hypoxia: A0A0D2QVT6, A0A0D2R3U1, A0A0D2U6F2, A0A0D2UQ98, A0A0D2UY41, A0A0D2VJ63
RING domain-containing protein NIP1/2-like, and Amyloplast: A0A0D2M8G8, A0A0D2QBC5, A0A0D2QXC5, A0A0D2V0N9, A0A0D2VG10
Mixed, incl. RING-H2 finger protein ATL20-22-like, and BTB/POZ domain-containing protein AtSIBP1-like: A0A0D2MY16, A0A0D2N8P8, A0A0D2NKW0, A0A0D2QH92, A0A0D2QYL5, A0A0D2R425, A0A0D2RIU5, A0A0D2RRE6, A0A0D2RYT5, A0A0D2TGA5, A0A0D2UB79, A0A0D2V2H7
BTB/POZ domain-containing protein AtSIBP1-like, and Receptor-like serine/threonine-protein kinase At4g25390-like: A0A0D2N8P8, A0A0D2NKW0, A0A0D2RRE6, A0A0D2UB79, A0A0D2V2H7
RING-H2 finger protein ATL20-22-like, and Zinc finger, RING-CH-type: A0A0D2MY16, A0A0D2QYL5, A0A0D2RIU5, A0A0D2RYT5, A0A0D2TGA5
Mostly uncharacterized, incl. Proline-rich nuclear receptor coactivator motif, and E3 ubiquitin-protein ligase RING1-like: A0A0D2LUB4, A0A0D2N4L0, A0A0D2P1T7, A0A0D2QDS7, A0A0D2R4N6, A0A0D2R536, A0A0D2R746, A0A0D2SD99, A0A0D2SLB9, A0A0D2TCY6, A0A0D2TXN6, A0A0D2UFZ8
Zinc finger, RING-CH-type, and Ring finger: A0A0D2P1T7, A0A0D2R4N6, A0A0D2R536, A0A0D2R746, A0A0D2SD99, A0A0D2TXN6
Mixed, incl. Proline-rich nuclear receptor coactivator motif, and E3 ubiquitin-protein ligase RING1-like: A0A0D2LUB4, A0A0D2N4L0, A0A0D2QDS7, A0A0D2SLB9, A0A0D2TCY6, A0A0D2UFZ8
Mixed, incl. ADP/ATP carrier protein, eukaryotic type, and Cathepsin propeptide inhibitor domain (I29): A0A0D2MMK2, A0A0D2NCI7, A0A0D2NYX0, A0A0D2NZS8, A0A0D2P2F5, A0A0D2P6B8, A0A0D2PQQ5, A0A0D2PVN1, A0A0D2PWX2, A0A0D2PYN0, A0A0D2PYN1, A0A0D2Q536, A0A0D2Q5Q3, A0A0D2Q8Z9, A0A0D2QB09, A0A0D2QKN7, A0A0D2QLQ8, A0A0D2QR57, A0A0D2QRB5, A0A0D2QU47, A0A0D2QXC1, A0A0D2QYY8, A0A0D2R1Z3, A0A0D2R286, A0A0D2R9I4, A0A0D2RG52, A0A0D2RIR5, A0A0D2RRH5, A0A0D2RYB4, A0A0D2RYC1, A0A0D2S1B9, A0A0D2S3L1, A0A0D2S671, A0A0D2S6K9, A0A0D2SEE7, A0A0D2STT4, A0A0D2T1K3, A0A0D2T5K4, A0A0D2T921, A0A0D2TGT3, A0A0D2TQN2, A0A0D2TY19, A0A0D2U112, A0A0D2U7L3, A0A0D2U9I8, A0A0D2U9L8, A0A0D2ULK4, A0A0D2UN91, A0A0D2UQK1, A0A0D2UX57, A0A0D2UZ17, A0A0D2V149, A0A0D2V287, A0A0D2V708, A0A0D2VHI3, A0A0D2VNX8
Mixed, incl. ADP/ATP carrier protein, eukaryotic type, and Kelch motif: A0A0D2MMK2, A0A0D2NCI7, A0A0D2NYX0, A0A0D2NZS8, A0A0D2P2F5, A0A0D2P6B8, A0A0D2PQQ5, A0A0D2PVN1, A0A0D2PWX2, A0A0D2PYN0, A0A0D2PYN1, A0A0D2Q536, A0A0D2Q5Q3, A0A0D2Q8Z9, A0A0D2QB09, A0A0D2QKN7, A0A0D2QLQ8, A0A0D2QR57, A0A0D2QRB5, A0A0D2QXC1, A0A0D2QYY8, A0A0D2R1Z3, A0A0D2R286, A0A0D2R9I4, A0A0D2RG52, A0A0D2RIR5, A0A0D2RRH5, A0A0D2RYB4, A0A0D2RYC1, A0A0D2S1B9, A0A0D2S3L1, A0A0D2S671, A0A0D2S6K9, A0A0D2STT4, A0A0D2T1K3, A0A0D2T5K4, A0A0D2T921, A0A0D2TGT3, A0A0D2TY19, A0A0D2U7L3, A0A0D2U9I8, A0A0D2U9L8, A0A0D2ULK4, A0A0D2UN91, A0A0D2UQK1, A0A0D2UX57, A0A0D2V149, A0A0D2V287, A0A0D2V708, A0A0D2VHI3, A0A0D2VNX8
Mixed, incl. ADP/ATP carrier protein, eukaryotic type, and Kelch motif: A0A0D2MMK2, A0A0D2NCI7, A0A0D2NYX0, A0A0D2NZS8, A0A0D2P2F5, A0A0D2P6B8, A0A0D2PQQ5, A0A0D2PYN0, A0A0D2PYN1, A0A0D2Q536, A0A0D2Q5Q3, A0A0D2Q8Z9, A0A0D2QB09, A0A0D2QKN7, A0A0D2QLQ8, A0A0D2QR57, A0A0D2QRB5, A0A0D2QXC1, A0A0D2QYY8, A0A0D2R1Z3, A0A0D2R286, A0A0D2R9I4, A0A0D2RG52, A0A0D2RIR5, A0A0D2RRH5, A0A0D2RYC1, A0A0D2S1B9, A0A0D2S671, A0A0D2S6K9, A0A0D2STT4, A0A0D2T1K3, A0A0D2TGT3, A0A0D2TY19, A0A0D2U7L3, A0A0D2U9L8, A0A0D2ULK4, A0A0D2UN91, A0A0D2UQK1, A0A0D2V149, A0A0D2V287, A0A0D2V708, A0A0D2VHI3, A0A0D2VNX8
Mixed, incl. ADP/ATP carrier protein, eukaryotic type, and Kelch motif: A0A0D2MMK2, A0A0D2NCI7, A0A0D2NYX0, A0A0D2NZS8, A0A0D2P6B8, A0A0D2PQQ5, A0A0D2PYN0, A0A0D2PYN1, A0A0D2Q536, A0A0D2Q5Q3, A0A0D2Q8Z9, A0A0D2QB09, A0A0D2QKN7, A0A0D2QR57, A0A0D2QRB5, A0A0D2QXC1, A0A0D2QYY8, A0A0D2R1Z3, A0A0D2R286, A0A0D2R9I4, A0A0D2RG52, A0A0D2RIR5, A0A0D2RRH5, A0A0D2S1B9, A0A0D2S671, A0A0D2STT4, A0A0D2T1K3, A0A0D2TGT3, A0A0D2TY19, A0A0D2U7L3, A0A0D2U9L8, A0A0D2ULK4, A0A0D2UN91, A0A0D2UQK1, A0A0D2V149, A0A0D2VHI3, A0A0D2VNX8
